A KEGG organism pathway
Organism: Aristaeella hokkaidonensis (Prokaryotes > Bacteria > Clostridia > Aristaeella)
Projected from a reference pathway through KEGG orthologs, so not all of it need apply to this organism.
Only part of this genome's gene assignments is listed here.

[Reaction sequence 1]
(1) UDP-glucose => UDP-glucuronate. UDP-glucose + H2O + 2 NAD+ <=> UDP-glucuronate + 2 NADH + 2 H+ (R00286, EC 1.1.1.22). Catalysed by UDPglucose 6-dehydrogenase: JYE49_05620.
(2) UDP-glucuronate <=> UDP-D-galacturonate (R01385, EC 5.1.3.6). Catalysed by UDP-glucuronate 4-epimerase: JYE49_05780.

[Reaction sequence 2 (genes listed for only part of it)]
(1) D-Fructose 6-phosphate => D-Glucosamine 6-phosphate. L-Glutamine + D-Fructose 6-phosphate <=> L-Glutamate + D-Glucosamine 6-phosphate (R00768, EC 2.6.1.16). Catalysed by glutamine---fructose-6-phosphate transaminase (isomerizing): glmS (JYE49_00070).
(2) D-Glucosamine 6-phosphate <=> alpha-D-Glucosamine 1-phosphate. alpha-D-Glucosamine 1-phosphate <=> D-Glucosamine 6-phosphate (R02060, EC 5.4.2.10). Catalysed by phosphoglucosamine mutase: JYE49_04150.
(3) alpha-D-Glucosamine 1-phosphate => N-Acetyl-alpha-D-glucosamine 1-phosphate. Acetyl-CoA + alpha-D-Glucosamine 1-phosphate <=> CoA + N-Acetyl-alpha-D-glucosamine 1-phosphate (R05332, EC 2.3.1.157). Catalysed by glucosamine-1-phosphate N-acetyltransferase: JYE49_04155.
(4) N-Acetyl-alpha-D-glucosamine 1-phosphate => UDP-N-acetyl-alpha-D-glucosamine. Reaction R00416.
(5) UDP-N-acetyl-alpha-D-glucosamine => UDP-N-acetyl-3-(1-carboxyvinyl)-D-glucosamine. Phosphoenolpyruvate + UDP-N-acetyl-alpha-D-glucosamine <=> UDP-N-acetyl-3-(1-carboxyvinyl)-D-glucosamine + Orthophosphate (R00660, EC 2.5.1.7). Catalysed by UDP-N-acetylglucosamine 1-carboxyvinyltransferase: JYE49_11555.
(6) UDP-N-acetyl-3-(1-carboxyvinyl)-D-glucosamine => UDP-N-acetylmuramate. UDP-N-acetylmuramate + NAD+ <=> UDP-N-acetyl-3-(1-carboxyvinyl)-D-glucosamine + NADH + H+ (R03191, EC 1.3.1.98). Catalysed by UDP-N-acetylmuramate dehydrogenase: murB (JYE49_02430). Alternatively: UDP-N-acetylmuramate + NADP+ <=> UDP-N-acetyl-3-(1-carboxyvinyl)-D-glucosamine + NADPH + H+ (R03192, EC 1.3.1.98). Catalysed by UDP-N-acetylmuramate dehydrogenase: murB.

[Reaction sequence 3 (genes listed for only part of it)]
(1) alpha-D-Glucose => alpha-D-Glucose 6-phosphate. ATP + alpha-D-Glucose <=> ADP + alpha-D-Glucose 6-phosphate (R01786, EC 2.7.1.2). Catalysed by glucokinase: JYE49_04835, JYE49_11460.
(2) alpha-D-Glucose 6-phosphate <=> D-Glucose 1-phosphate. D-Glucose 1-phosphate <=> alpha-D-Glucose 6-phosphate (R00959, EC 5.4.2.2). Catalysed by phosphoglucomutase: JYE49_03405, JYE49_05010.
(3) D-Glucose 1-phosphate <=> UDP-glucose. Reaction R00289.

[Reaction sequence 4 (genes listed for only part of it)]
(1) D-Fructose 6-phosphate <=> D-Mannose 6-phosphate. D-Mannose 6-phosphate <=> D-Fructose 6-phosphate (R00772, EC 5.3.1.8). Catalysed by mannose-6-phosphate isomerase: JYE49_09080, JYE49_10370; mannose-1-phosphate guanylyltransferase / mannose-6-phosphate isomerase: JYE49_12625.
(2) D-Mannose 6-phosphate <=> D-Mannose 1-phosphate. Reaction R01818.
(3) D-Mannose 1-phosphate <=> GDP-mannose. GTP + D-Mannose 1-phosphate <=> Diphosphate + GDP-mannose (R00885, EC 2.7.7.13). Catalysed by mannose-1-phosphate guanylyltransferase / mannose-6-phosphate isomerase: JYE49_12625.

[Further reactions]
* alpha-D-Galactose => alpha-D-Galactose 1-phosphate. ATP + alpha-D-Galactose <=> ADP + alpha-D-Galactose 1-phosphate (R01092, EC 2.7.1.6). Catalysed by galactokinase: JYE49_05790, JYE49_06550.
* UDP-glucose <=> UDP-alpha-D-galactose (R00291, EC 5.1.3.2). Catalysed by UDP-glucose 4-epimerase: galE (JYE49_05430).
* D-Glucosamine 6-phosphate => D-Fructose 6-phosphate. D-Glucosamine 6-phosphate + H2O <=> D-Fructose 6-phosphate + Ammonia (R00765, EC 3.5.99.6). Catalysed by glucosamine-6-phosphate deaminase: JYE49_04160.
* UDP-N-acetyl-alpha-D-glucosamine <=> UDP-N-acetyl-D-mannosamine (R00420, EC 5.1.3.14). Catalysed by UDP-N-acetylglucosamine 2-epimerase (non-hydrolysing): wecB (JYE49_06485).
* N-Acetyl-D-glucosamine 6-phosphate => D-Glucosamine 6-phosphate. N-Acetyl-D-glucosamine 6-phosphate + H2O <=> D-Glucosamine 6-phosphate + Acetate (R02059, EC 3.5.1.25). Catalysed by N-acetylglucosamine-6-phosphate deacetylase: nagA (JYE49_05355).
* Chitobiose => N-Acetyl-D-glucosamine + N-Acetyl-alpha-D-glucosamine 1-phosphate. Chitobiose + Orthophosphate <=> N-Acetyl-D-glucosamine + N-Acetyl-alpha-D-glucosamine 1-phosphate (R09942, EC 2.4.1.280). Catalysed by N,N'-diacetylchitobiose phosphorylase: JYE49_06265, JYE49_08215.
* alpha-D-Glucose 6-phosphate <=> beta-D-Fructose 6-phosphate (R02740, EC 5.3.1.9). Catalysed by glucose-6-phosphate isomerase: JYE49_05225.
* alpha-D-Glucose 6-phosphate <=> D-Fructose 6-phosphate (R13199, EC 5.3.1.9). Catalysed by glucose-6-phosphate isomerase: JYE49_05225.
* D-Glucose 1-phosphate <=> ADP-glucose. ATP + D-Glucose 1-phosphate <=> Diphosphate + ADP-glucose (R00948, EC 2.7.7.27). Catalysed by glucose-1-phosphate adenylyltransferase: JYE49_04545, glgD (JYE49_04550).
* D-Glucose 1-phosphate => dTDP-glucose. dTTP + D-Glucose 1-phosphate <=> Diphosphate + dTDP-glucose (R02328, EC 2.7.7.24). Catalysed by glucose-1-phosphate thymidylyltransferase: JYE49_05785, rfbA (JYE49_12815).
* Arabinan => L-Arabinose. Arabinan + H2O <=> Arabinan + L-Arabinose (R01762, EC 3.2.1.55). Catalysed by alpha-L-arabinofuranosidase: JYE49_03955, JYE49_12885, JYE49_13450, JYE49_14590; arabinoxylan arabinofuranohydrolase: JYE49_14445.
* D-Fructose => D-Fructose 6-phosphate. ATP + D-Fructose <=> ADP + D-Fructose 6-phosphate (R00760, EC 2.7.1.4). Catalysed by fructokinase: JYE49_00490, JYE49_07645.

This pathway is Amino sugar and nucleotide sugar metabolism - Aristaeella hokkaidonensis.
KEGG pathway ahc00520
Class: Metabolism > Glycan biosynthesis and metabolism

[Modules complete in this genome]
* UDP-GlcA/GalA biosynthesis, UDP-Glc => UDP-GlcA => UDP-GalA (M00999)
